IMP biosynthesis via de novo pathway in Iocasia frigidifontis

Class: Purine metabolism. Proteins placed by automatic annotation (unreviewed entries).

Sub-pathway: IMP from 5-formamido-1-(5-phospho-D-ribosyl)imidazole-4-carboxamide
Step 1 of 1: IMP cyclohydrolase (EC 3.5.4.10); phosphoribosylaminoimidazolecarboxamide formyltransferase (EC 2.1.2.3). Genes: purH (GM661_10915, A0A8A7KPM1)
  IMP + H2O = 5-formamido-1-(5-phospho-D-ribosyl)imidazole-4-carboxamide [RHEA:18445]
  (6R)-10-formyltetrahydrofolate + 5-amino-1-(5-phospho-beta-D-ribosyl)imidazole-4-carboxamide = 5-formamido-1-(5-phospho-D-ribosyl)imidazole-4-carboxamide + (6S)-5,6,7,8-tetrahydrofolate [RHEA:22192]

Sub-pathway: N(1)-(5-phospho-D-ribosyl)glycinamide from 5-phospho-alpha-D-ribose 1-diphosphate
Step 1 of 2: amidophosphoribosyltransferase (EC 2.4.2.14). Genes: purF (GM661_10930, A0A8A7K9L0)
  5-phospho-beta-D-ribosylamine + L-glutamate + diphosphate = 5-phospho-alpha-D-ribose 1-diphosphate + L-glutamine + H2O [RHEA:14905]
Step 2 of 2: phosphoribosylamine--glycine ligase (EC 6.3.4.13). Genes: purD (GM661_18505, A0A8A7KE78), purD (GM661_10950, A0A8A7KG11)
  5-phospho-beta-D-ribosylamine + glycine + ATP = N(1)-(5-phospho-beta-D-ribosyl)glycinamide + ADP + phosphate + H(+) [RHEA:17453]

Sub-pathway: N(2)-formyl-N(1)-(5-phospho-D-ribosyl)glycinamide from N(1)-(5-phospho-D-ribosyl)glycinamide (10-formyl THF route)
Step 1 of 1: phosphoribosylglycinamide formyltransferase 1 (EC 2.1.2.2). Genes: purN (GM661_10920, A0A8A7KK01)
  N(1)-(5-phospho-beta-D-ribosyl)glycinamide + (6R)-10-formyltetrahydrofolate = N(2)-formyl-N(1)-(5-phospho-beta-D-ribosyl)glycinamide + (6S)-5,6,7,8-tetrahydrofolate + H(+) [RHEA:15053]

Sub-pathway: 5-amino-1-(5-phospho-D-ribosyl)imidazole from N(2)-formyl-N(1)-(5-phospho-D-ribosyl)glycinamide
Step 2 of 2: phosphoribosylformylglycinamidine cyclo-ligase (EC 6.3.3.1). Genes: purM (GM661_10925, A0A8A7KEB8)
  2-formamido-N(1)-(5-O-phospho-beta-D-ribosyl)acetamidine + ATP = 5-amino-1-(5-phospho-beta-D-ribosyl)imidazole + ADP + phosphate + H(+) [RHEA:23032]

Sub-pathway: 5-amino-1-(5-phospho-D-ribosyl)imidazole-4-carboxylate from 5-amino-1-(5-phospho-D-ribosyl)imidazole (N5-CAIR route)
Step 2 of 2: 5-(carboxyamino)imidazole ribonucleotide mutase (EC 5.4.99.18). Genes: purE (GM661_10945, A0A8A7KFH6)
  5-carboxyamino-1-(5-phospho-D-ribosyl)imidazole + H(+) = 5-amino-1-(5-phospho-D-ribosyl)imidazole-4-carboxylate [RHEA:13193]

Sub-pathway: 5-amino-1-(5-phospho-D-ribosyl)imidazole-4-carboxamide from 5-amino-1-(5-phospho-D-ribosyl)imidazole-4-carboxylate
Step 1 of 2: phosphoribosylaminoimidazolesuccinocarboxamide synthase (EC 6.3.2.6). Genes: purC (GM661_10935, A0A8A7KHV4)
  5-amino-1-(5-phospho-D-ribosyl)imidazole-4-carboxylate + L-aspartate + ATP = (2S)-2-[5-amino-1-(5-phospho-beta-D-ribosyl)imidazole-4-carboxamido]succinate + ADP + phosphate + 2 H(+) [RHEA:22628]
Step 2 of 2: adenylosuccinate lyase (EC 4.3.2.2). Genes: GM661_18515 (A0A8A7KD71)
  (2S)-2-[5-amino-1-(5-phospho-beta-D-ribosyl)imidazole-4-carboxamido]succinate = 5-amino-1-(5-phospho-beta-D-ribosyl)imidazole-4-carboxamide + fumarate [RHEA:23920]
  N(6)-(1,2-dicarboxyethyl)-AMP = fumarate + AMP [RHEA:16853]
